Tetrahydrofolate biosynthesis in Gordonibacter urolithinfaciens

Class: Cofactor biosynthesis. Proteins placed by automatic annotation (unreviewed entries).

Sub-pathway: 7,8-dihydrofolate from 2-amino-4-hydroxy-6-hydroxymethyl-7,8-dihydropteridine diphosphate and 4-aminobenzoate
Step 1 of 2: dihydropteroate synthase (EC 2.5.1.15); 2-amino-4-hydroxy-6-hydroxymethyldihydropteridine diphosphokinase (EC 2.7.6.3). Genes: folP (GO738_01350, A0A6N8IE24)
  (7,8-dihydropterin-6-yl)methyl diphosphate + 4-aminobenzoate = 7,8-dihydropteroate + diphosphate [RHEA:19949]
  6-hydroxymethyl-7,8-dihydropterin + ATP = (7,8-dihydropterin-6-yl)methyl diphosphate + AMP + H(+) [RHEA:11412]
